A KEGG organism pathway
Organism: Carassius auratus (goldfish) (Eukaryotes > Animals > Fishes > Cypriniformes)
The steps and any description are KEGG's general ones. This genome's genes are matched to them by orthology.

[Genes]
* 113050798: C-X-C chemokine receptor type 4-like [K04189]
* 113053577: C-X-C chemokine receptor type 4-B-like [K04189]
* 113074675: C-X-C chemokine receptor type 4-B-like [K04189]
* cxcr4a (113093371): C-X-C chemokine receptor type 4-like [K04189]
* 113108763: C-X-C chemokine receptor type 4-B-like [K04189]
* cd4-1 (113116393): T-cell surface glycoprotein CD4-like [K06454]
* 113061978: CD209 antigen-like protein E [K06563]
* 113095373: CD209 antigen-like protein C [K06563]

The pathway described above: Virion - Human immunodeficiency virus - Carassius auratus (goldfish)
KEGG pathway caua03260
Class: Genetic Information Processing > Information processing in viruses
